AGORA2 Treponema succinifaciens DSM 2489: genome-scale metabolic model of Treponema succinifaciens DSM 2489 (version 2.01)
AGORA2 reconstructs the metabolism of human-associated microbes: drafts from KBase/ModelSEED refined with the DEMETER pipeline (Heinken et al. 2023, PMID 36658342).

The model has 1316 reactions, 1376 metabolites and 596 genes. Metabolites by compartment: cytosol 1124, extracellular space 126, periplasm 126.

Subsystems (reactions, genes):
- Transport, periplasmatic: 248, 0
- Exchange/demand reaction: 134, 114
- Glycerophospholipid metabolism: 130, 23
- Fatty acid synthesis: 90, 9
- Nucleotide interconversion: 43, 39
- Cell wall biosynthesis: 39, 22
- Lipopolysaccharide biosynthesis: 29, 6
- Glycolysis/gluconeogenesis: 25, 35
- Folate metabolism: 24, 21
- Valine, leucine, and isoleucine metabolism: 22, 18
- Xenobiotics metabolism: 22, 15
- Starch and sucrose metabolism: 21, 18
- Arginine and proline metabolism: 20, 25
- Methionine and cysteine metabolism: 18, 17
- Peptide metabolism: 18, 1
- Pyruvate metabolism: 16, 16
- NAD metabolism: 15, 15
- Terpenoid backbone biosynthesis: 15, 14
- Purine catabolism: 13, 13
- Fatty acid oxidation: 13, 5
- Pentose phosphate pathway: 13, 21
- Pyrimidine catabolism: 12, 12
- Glycine, serine, alanine, and threonine metabolism: 12, 19
- Ubiquinone and other terpenoid-quinone biosynthesis: 12, 0
- Pyrimidine synthesis: 12, 26
- Histidine metabolism: 12, 13
- Vitamin B12 metabolism: 11, 4
- Purine synthesis: 11, 14
- Phenylalanine metabolism: 11, 19
- Citric acid cycle: 11, 6
- CoA synthesis: 10, 11
- Aminosugar metabolism: 10, 10
- Pentose and glucuronate interconversions: 10, 16
- Lysine metabolism: 9, 11
- Propanoate metabolism: 9, 16
- Miscellaneous: 9, 15
- Galactose metabolism: 9, 18
- Glutamate metabolism: 9, 18
- Fructose and mannose metabolism: 8, 12
- Beta-alanine metabolism: 7, 8
- Vitamin B6 metabolism: 7, 9
- Sphingolipid metabolism: 7, 9
- Alanine and aspartate metabolism: 7, 13
- Vitamin B2 metabolism: 7, 6
- Thiamine metabolism: 7, 11
- Urea cycle: 6, 12
- Glucosinolate biosynthesis: 6, 1
- Glyoxylate and dicarboxylate metabolism: 6, 6
- N-glycan degradation: 5, 9
- Plant polysaccharide degradation: 5, 5
- Flavonoid, isoflavonoid, and polyphenol metabolism: 5, 4
- Tyrosine metabolism: 5, 22
- Methane metabolism: 4, 7
- Nucleotide salvage pathway: 4, 5
- Reactions with no subsystem: 4, 2
- Drug metabolism: 4, 2
- Nucleotide sugar metabolism: 4, 10
- Cholesterol metabolism: 4, 4
- Unassigned: 4, 5
- Zeatin biosynthesis: 3, 4
- Biotin metabolism: 3, 2
- Bile acid metabolism: 3, 1
- Tryptophan metabolism: 3, 3
- Vitamin A metabolism: 3, 3
- Sulfur metabolism: 3, 4
- Chlorocyclohexane and chlorobenzene degradation: 2, 1
- Benzoate degradation: 2, 3
- Glutathione metabolism: 2, 1
- Heparan sulfate degradation: 2, 2
- Atrazine degradation: 2, 2
- Squalene and cholesterol synthesis: 2, 3
- Ascorbate and aldarate metabolism: 2, 5
- Histone phosphorylation: 2, 4
- Limonene and pinene degradation: 2, 2
- Others: 2, 3
- Aminobenzoate degradation: 1, 1
- Butanoate metabolism: 1, 0
- Polyketide sugar unit biosynthesis: 1, 1
- Toluene degradation: 1, 1
- tRNA Charging: 1, 1
- Geraniol degradation: 1, 2
- Tetrahydrobiopterin metabolism: 1, 3
- Glycosphingolipid metabolism: 1, 5
- Taurine and hypotaurine metabolism: 1, 2
- O-glycan degradation: 1, 2
- Oxalate metabolism: 1, 1
- Cyanoamino acid metabolism: 1, 2
- Inositol phosphate metabolism: 1, 5
- Oxidative phosphorylation: 1, 1
- ROS detoxification: 1, 2